EMBL GEMs Chlamydia felis Fe C 56, a genome-scale metabolic model of Chlamydia felis Fe C 56: subsystems with one or two reactions
The model file names no subsystems; reactions are grouped by the subsystem or pathway that their identifiers have in BiGG, VMH, KEGG or MetaCyc, so a group may be only a fragment of its pathway.

Tyrosine metabolism
1. 4 carboxy 2 hydroxymuconate 6 semialdehyde dehydrogenase, EC 1.2.1.60
   H2O + NAD+ + 2-Hydroxy-5-carboxymethylmuconate-Semialdehyde → 2 H+ + NADH + 5-Carboxymethyl-2-hydroxymuconate  (cytosol)

Nucleotide Metabolism
1. Adenylate kinase (Inorganic triphosphate), EC 2.7.4.3
   AMP + Inorganic triphosphate ⇌ ADP + Diphosphate  (cytosol)
   Genes: WP_011458026.1
2. CTP synthase  NH3, EC 6.3.4.2
   ATP + Ammonium + UTP → ADP + CTP + 2 H+ + Phosphate  (cytosol)
   Genes: WP_011457959.1

Nucleotides
1. Adenylate kinase (d form)
   DAMP + DATP ⇌ 2 DADP  (cytosol)
   Genes: WP_011458026.1

TCA cycle
1. Pyruvate dehydrogenase (dihydrolipoamide dehydrogenase) reversible, EC 1.8.1.4
   NAD+ + Dihydrolipoamide → H+ + NADH + Lipoamide  (cytosol)
   Genes: WP_011457638.1
2. Oxoglutarate dehydrogenase (lipoamide), EC 1.2.4.2
   2-Oxoglutarate + H+ + Lipoamide ⇌ CO2 + S Succinyldihydrolipoamide  (cytosol)

Ubiquinone Biosynthesis
1. S-adenosylmethione:2-demthylmenaquinone methyltransferase (menaquinone 8)
   2-Demethylmenaquinone 8 + S-Adenosyl-L-methionine + H+ → S-Adenosyl-L-homocysteine + Menaquinol 8  (cytosol)

ARG transport
1. Arginine/ornithine antiporter
   Ornithine [cytosol] + L-Arginine [extracellular space] ⇌ L-Arginine [cytosol] + Ornithine [extracellular space]
   Genes: WP_011457838.1

Alanine and Aspartate Metabolism
1. Aspartate semialdehyde dehydrogenase  irreversible, EC 1.2.1.11
   4-Phospho-L-aspartate + H+ + NADPH → L-Aspartate 4-semialdehyde + NADP+ + Phosphate  (cytosol)
   Genes: WP_011457857.1
2. Aspartate transaminase, EC 2.6.1.1
   2-Oxoglutarate + L-Aspartate ⇌ L-Glutamate + Oxaloacetate  (cytosol)
   Genes: WP_011458307.1 or WP_011458546.1

ATP-driven transport
1. L-asparagine transport via ABC system
   ATP [cytosol] + H2O [cytosol] + L-Asparagine [extracellular space] → ADP [cytosol] + L-Asparagine [cytosol] + H+ [cytosol] + Phosphate [cytosol]

Aromatic Compound degradation
1. Benzyl alcohol dehydrogenase, EC 1.1.1.90
   NAD+ + Benzyl alcohol ⇌ H+ + NADH + Benzaldehyde  (cytosol)
2. Benzaldehyde dehydrogenase, EC 1.2.1.29
   H2O + NAD+ + Benzaldehyde → 2 H+ + NADH + Benzoate  (cytosol)

Membrane bioenergetics
1. Menauinol oxidase  72 protons
   4 H+ [cytosol] + 0.5 O2 [cytosol] + Menaquinol 7 [cytosol] → H2O [cytosol] + 4 H+ [extracellular space] + Menaquinone 7 [cytosol]

Pyrimidine metabolism
1. DCTP deaminase, EC 3.5.4.13
   CTP + H+ + H2O → Ammonium + UTP  (cytosol)
   Genes: WP_011458155.1
2. Thymidylate synthase (FAD dependent), EC 2.1.1.148
   DUMP + H+ + 5,10-Methylenetetrahydrofolate + NADPH → DTMP + NADP+ + 5,6,7,8-Tetrahydrofolate  (cytosol)

Folate biosynthesis
1. Dihydroneopterin aldolase
   Dihydroneopterin → Glycolaldehyde + 2 Amino 4 hydroxy 6 hydroxymethyl 7 8 dihydropteridine  (cytosol)
2. Dihydropteroate synthase
   4-Aminobenzoate + 2 Amino 4 hydroxy 6 hydroxymethyl 7 8 dihydropteridine → Dihydropteroate + H2O  (cytosol)
   Genes: WP_011457571.1

Lysine metabolism
1. D Lysine2 oxoglutarate aminotransferase
   2-Oxoglutarate + D-Lysine ⇌ D-Glutamate + 6-Amino-2-oxohexanoate  (cytosol)
   Genes: WP_011458546.1
2. D Lysinepyruvate aminotransferase
   Pyruvate + D-Lysine ⇌ D-Alanine + 6-Amino-2-oxohexanoate  (cytosol)
   Genes: WP_011458546.1

Glycine, serine and threonine metabolism
1. Glycine-cleavage complex, EC 1.4.4.2
   Glycine + H+ + Lipoylprotein → CO2 + S Aminomethyldihydrolipoylprotein  (cytosol)

One carbon pool by folate
1. Glycine cleavage complex, EC 2.1.2.10
   5,6,7,8-Tetrahydrofolate + S Aminomethyldihydrolipoylprotein → 5,10-Methylenetetrahydrofolate + Ammonium + Dihydrolipolprotein  (cytosol)

Glycine and Serine Metabolism
1. Glycine hydroxymethyltransferase, reversible, EC 2.1.2.1
   L-Serine + 5,6,7,8-Tetrahydrofolate ⇌ Glycine + H2O + 5,10-Methylenetetrahydrofolate  (cytosol)
   Genes: WP_011458332.1
2. Glycine C-acetyltransferase, EC 2.3.1.37
   Acetyl-CoA + Glycine ⇌ L-2-Amino-3-oxobutanoate + CoA  (cytosol)
   Genes: WP_011457727.1

Glutamate metabolism
1. Glutamine synthetase, EC 6.3.1.2
   ATP + L-Glutamate + Ammonium → ADP + L-Glutamine + H+ + Phosphate  (cytosol)
2. Glutamate Decarboxylase, EC 4.1.1.15
   L-Glutamate + H+ → 4-Aminobutanoate + CO2  (cytosol)
   Genes: WP_011457839.1

Putative Transporters
1. 4-aminobutyrate/glutamate antiport
   4-Aminobutanoate [cytosol] + L-Glutamate [extracellular space] ⇌ L-Glutamate [cytosol] + 4-Aminobutanoate [extracellular space]
   Genes: WP_011458062.1

Butanoate metabolism
1. HCO3 equilibration reaction, EC 4.2.1.1
   CO2 + H2O ⇌ H+ + Bicarbonate  (cytosol)
   Genes: none (spontaneous)

Starch and sucrose metabolism
1. Alpha glucosidase, EC 3.2.1.20
   H2O + Maltose → 2 D-Glucose  (cytosol)
   Genes: WP_011458103.1

Wood Ljungadhl Pathway
1. 5,10-methylenetetrahydrofolate reductase (Ferredoxin) Electron bifurcating
   H+ + 5,10-Methylenetetrahydrofolate + 2 NADH + Ferredoxin (oxidized form 4:2) ⇌ 5-Methyltetrahydrofolate + 2 NAD+ + Ferredoxin (reduced form 4:2)  (cytosol)

Nucleotides and nucleic acids
1. NAD kinase  dGTP, EC 2.7.1.23
   DGTP + NAD+ → DGDP + H+ + NADP+  (cytosol)
2. NAD kinase  dTTP, EC 2.7.1.23
   DTTP + NAD+ → DTDP + H+ + NADP+  (cytosol)

Biomass and maintenance functions
1. Nucleoside-triphosphatase (ATP), EC 3.6.4.9
   ATP + H2O → ADP + H+ + Phosphate  (cytosol)
   Genes: WP_011457804.1 or WP_011458315.1
2. ATP maintenance requirement, EC 3.6.1.15, 3.6.1.3, 3.6.1.5
   ATP + H2O → ADP + H+ + Phosphate  (cytosol)
   Genes: none (spontaneous)

Nitrite metabolism
1. NTRARz
   Nitrate + Reduced thioredoxin → H2O + Nitrite + Oxidized thioredoxin  (cytosol)
   Genes: WP_041467919.1

ORN transport
1. Ornithine transport via ABC system, EC 3.6.3.21
   ATP [cytosol] + H2O [cytosol] + Ornithine [extracellular space] → ADP [cytosol] + H+ [cytosol] + Ornithine [cytosol] + Phosphate [cytosol]

Gluconeogenesis
1. Pyruvate dehydrogenase (lipoamide), EC 1.2.4.1
   H+ + Pyruvate + Lipoamide → CO2 + S-Acetyldihydrolipoamide  (cytosol)
   Genes: WP_011458082.1
2. Pyruvate dehydrogenase (dihydrolipoamide) reversible, EC 2.3.1.12
   CoA + S-Acetyldihydrolipoamide ⇌ Acetyl-CoA + Dihydrolipoamide  (cytosol)

Pyruvate metabolism
1. Pyruvate synthase
   CoA + 2 Flavodoxin semi oxidized + Pyruvate → Acetyl-CoA + CO2 + 2 Flavodoxin reduced + H+  (cytosol)
2. Succinyl-CoA:acetate CoA transferase, EC 2.8.3.18
   Acetate + Succinyl-CoA ⇌ Acetyl-CoA + Succinate  (cytosol)

Anaplerotic Reactions
1. Phosphoenolpyruvate carboxykinase, EC 4.1.1.49
   ATP + Oxaloacetate → ADP + CO2 + Phosphoenolpyruvate  (cytosol)
   Genes: WP_011457655.1

Histidine metabolism
1. Phosphoribosylpyrophosphate synthetase, EC 2.7.6.1
   ATP + Alpha-D-Ribose 5-phosphate ⇌ AMP + H+ + 5-Phospho-alpha-D-ribose 1-diphosphate  (cytosol)
   Genes: WP_011457985.1

Carbohydrates and related molecules
1. Succinate dehydrogenase
   FADH2 [cytosol] + 2 H+ [extracellular space] + Menaquinone 7 [cytosol] → FAD [cytosol] + 2 H+ [cytosol] + Menaquinol 7 [cytosol]
   Genes: WP_011457601.1 and WP_011457602.1 and WP_011457603.1

Phosphate and sulfur
1. Sulfite reductase  NADPH2, EC 1.8.1.2
   4 H+ + 3 NADPH + Sulfite → 3 H2O + Hydrogen sulfide + 3 NADP+  (cytosol)
   Genes: WP_011458362.1

Thiamine metabolism
1. Thiaminase, EC 3.5.99.2
   H2O + Thiamin → 4-Amino-5-hydroxymethyl-2-methylpyrimidine + 4-Methyl-5-(2-hydroxyethyl)-thiazole + H+  (cytosol)

Tryptophan metabolism
1. Tryptophan transaminase, EC 2.6.1.27
   2-Oxoglutarate + L-Tryptophan ⇌ L-Glutamate + Indolepyruvate  (cytosol)
   Genes: WP_011458546.1

Aromatic Compounds Degradation, Toluene Pathway
1. Toluene monooxygenase  pWW0, EC 1.14.13, 1.14.13.
   H+ + NADH + O2 + Toluene → H2O + NAD+ + Benzyl alcohol  (cytosol)